Graft-versus-host disease - Gorilla gorilla gorilla (western lowland gorilla)
KEGG pathway ggo05332
Organism: Gorilla gorilla gorilla (western lowland gorilla) (Eukaryotes > Animals > Mammals > Primates)
Projected from a reference pathway through KEGG orthologs, so not all of it need apply to this organism.
Class: Human Diseases > Immune disease

Graft-versus-host disease (GVHD) is a lethal complication of allogeneic hematopoietic stem cell transplantation (HSCT) where immunocompetent donor T cells attack the genetically disparate host cells. GVHD pathophysiology can be summerized in a three-step process. Step 1 involves the development of an inflammatory milieu resulting from damage in the host tissues induced by the preparative chemotherapy or radiotherapy regimen. Damaged tissues secrete inflammatory cytokines, including interleukin 1 (IL-1), and tumor necrosis factor (TNF-alpha ). During step 2, antigen-presenting cells (APCs) trigger the activation of donor-derived T cells, which induce further T-cell expansion, induce cytotoxic T lymphocytes (CTL) and natural killer (NK) cells responses and prime additional mononuclear phagocytes to produce TNF-alpha and IL-1. Also, nitric oxide (NO) is produced by activated macrophages, and it may contribute to the tissue damage seen during step 3. During step 3, the effector phase, activated CTL and NK cells mediate cytotoxicity against target host cells through Fas-Fas ligand interactions and perforin-granzyme B.

Interactions and regulation (reference wiring, genes placed by orthology):
  FASLG activates FAS.
  MHC-G group (MHC-G, 101141279 [MHC1], 101142134 [MHC1], 101142998 [MHC1], 101143108 [MHC1], 101143844 [MHC1], 101144465 [MHC1], 101153360 [MHC1], 115930068 [MHC1], 115934970 [MHC1]) activates 101135313 [TRBV]/101137374 [TRBV].
  CD80/CD86 activates CD28.
  101128237 [MHC2] group (101128237 [MHC2], 101131235 [MHC2], 101132303 [MHC2], 101133052 [MHC2], 101133995 [MHC2], 101134815 [MHC2], 101137108 [MHC2], 101139685 [MHC2], MHC-DMB, 101140641 [MHC2], 101141025 [MHC2], 101141395 [MHC2], 109027175 [MHC2], 115934980 [MHC2], 115935014 [MHC2], 134758703 [MHC2]) activates 101135313 [TRBV]/101137374 [TRBV].
  MHC-G group has lost its interaction with KIR2DL4 group (KIR2DL4, KLRC1, KLRD1, 115933447 [KIR2DL1_2_3], 129528686 [KIR2DL1_2_3], 101123869 [KIR3DL], 101128484 [KIR3DL], 109024094 [KIR3DL], 115930123 [KIR3DL], 115931563 [KIR3DL], 115931566 [KIR3DL], 115933440 [KIR3DL]).

Genes:
  GZMB (101133374): granzyme B isoform X1 [K01353; EC 3.4.21.79]
  TNF (129534132): tumor necrosis factor [K03156]
  IL1A (101129849): interleukin-1 alpha [K04383]
  FASLG (101137781): tumor necrosis factor ligand superfamily member 6 isoform X1 [K04389]
  FAS (101152441): tumor necrosis factor receptor superfamily member 6 isoform X3 [K04390]
  IL1B (101130571): interleukin-1 beta [K04519]
  IFNG (101151755): interferon gamma [K04687]
  IL6 (101151687): interleukin-6 isoform X1 [K05405]
  CD80 (101149580): T-lymphocyte activation antigen CD80 [K05412]
  CD86 (101139275): T-lymphocyte activation antigen CD86 [K05413]
  IL2 (101132394): interleukin-2 [K05429]
  CD28 (101127818): T-cell-specific surface glycoprotein CD28 isoform X2 [K06470]
  KLRD1 (101124666): natural killer cells antigen CD94 isoform X2 [K06516]
  KLRC1 (101127319): NKG2-A/NKG2-B type II integral membrane protein isoform X1 [K06541]
  101141279: MHC class I antigen [K06751]
  101142134: MHC class I antigen [K06751]
  101142998: MHC class I antigen [K06751]
  101143108: MHC class I antigen [K06751]
  MHC-G (101143843): HLA class I histocompatibility antigen, alpha chain G-like isoform X1 [K06751]
  101143844: MHC class I antigen [K06751]
  101144465: MHC class I antigen [K06751]
  101153360: MHC class I antigen [K06751]
  115930068: MHC class I antigen [K06751]
  115934970: class I histocompatibility antigen, Gogo-A*0401 alpha chain isoform X1 [K06751]
  101128237: MHC class II antigen [K06752]
  101131235: MHC class II antigen [K06752]
  101132303: MHC class II antigen [K06752]
  101133052: MHC class II antigen [K06752]
  101133995: MHC class II antigen [K06752]
  101134815: MHC class II antigen [K06752]
  101137108: MHC class II antigen [K06752]
  101139685: MHC class II antigen [K06752]
  MHC-DMB (101140024): HLA class II histocompatibility antigen, DM beta chain isoform X1 [K06752]
  101140641: MHC class II antigen [K06752]
  101141025: MHC class II antigen [K06752]
  101141395: MHC class II antigen [K06752]
  109027175: MHC class II antigen [K06752]
  115934980: HLA class II histocompatibility antigen, DRB1-1 beta chain-like [K06752]
  115935014: MHC class II antigen [K06752]
  134758703: MHC class II antigen [K06752]
  PRF1 (101141935): perforin-1 isoform X2 [K07818]
  101123869: LOW QUALITY PROTEIN: killer cell immunoglobulin-like receptor 3DL3 [K07980]
  101128484: killer cell immunoglobulin-like receptor 3DL [K07980]
  109024094: putative killer cell immunoglobulin-like receptor-like protein KIR3DX1 [K07980]
  115930123: killer cell immunoglobulin-like receptor 3DL2 isoform X1 [K07980]
  115931563: LOW QUALITY PROTEIN: killer cell immunoglobulin-like receptor 3DL3 [K07980]
  115931566: killer cell immunoglobulin-like receptor 2DL1 isoform X1 [K07980]
  115933440: killer cell immunoglobulin-like receptor 2DL3 isoform X1 [K07980]
  115933447: killer cell immunoglobulin-like receptor 2DL1 isoform X1 [K07981]
  129528686: killer cell immunoglobulin-like receptor 2DL1/2/3 [K07981]
  101135313: uncharacterized protein LOC101135313 [K10785]
  101137374: uncharacterized protein LOC101137374 [K10785]
  KIR2DL4 (115933442): killer cell immunoglobulin-like receptor 2DL5A isoform X1 [K24232]
